Organism: Candidatus Dadabacteria bacterium, genome GCA_014075295.1 (Other_Bacteria); 4 of 8 orthologous groups of one pathway present.

- PlsC, 1-acyl-sn-glycerol-3-phosphate acyltransferase (COG0204; EC 2.3.1.51): GKS04_05715 (QMU56612.1, 246 aa)
  a 1-acyl-sn-glycero-3-phosphate + an acyl-CoA = a 1,2-diacyl-sn-glycero-3-phosphate + CoA
- Psd, Phosphatidylserine decarboxylase (COG0688; EC 4.1.1.65): GKS04_04915 (QMU56469.1, 221 aa)
  a 1,2-diacyl-sn-glycero-3-phospho-L-serine + H(+) = a 1,2-diacyl-sn-glycero-3-phosphoethanolamine + CO2
- PgsA, Phosphatidylglycerophosphate synthase (COG0558; EC 2.7.8.5): GKS04_00600 (QMU55696.1, 245 aa), GKS04_05795 (QMU56626.1, 429 aa)
  a CDP-1,2-diacyl-sn-glycerol + sn-glycerol 3-phosphate = a 1,2-diacyl-sn-glycero-3-phospho-(1'-sn-glycero-3'-phosphate) + CMP + H(+)
- PgpA, Phosphatidylglycerophosphatase A (COG1267; EC 3.1.3.27): GKS04_02520 (QMU56053.1, 157 aa)
  a 1,2-diacyl-sn-glycero-3-phospho-(1'-sn-glycero-3'-phosphate) + H2O = a 1,2-diacyl-sn-glycero-3-phospho-(1'-sn-glycerol) + phosphate
Not found in this genome: PlsB (COG2937), CdsA (COG0575), Cls (COG1502), PgpB (COG0671)

Pathway or system: Phospholipid biosynthesis.
